Organism: Kutzneria viridogrisea DSM 43870. Proteins placed by automatic annotation (unreviewed entries).

Member: phosphatidylglycerol--prolipoprotein diacylglyceryl transferase (EC 2.5.1.145). Genes: lgt (KALB_7039, W5WIH5)
  L-cysteinyl-[prolipoprotein] + a 1,2-diacyl-sn-glycero-3-phospho-(1'-sn-glycerol) = an S-1,2-diacyl-sn-glyceryl-L-cysteinyl-[prolipoprotein] + sn-glycerol 1-phosphate + H(+) [RHEA:56712]

Pathway: lipoprotein biosynthesis (diacylglyceryl transfer) (protein modification) in Kutzneria viridogrisea DSM 43870.
